Carbohydrate-active enzymes of one genome, by CAZy family (locus or protein name [GenBank protein]).
Glycoside Hydrolases (GH) in 16 proteins; GlycosylTransferases (GT) in 26 proteins; Polysaccharide Lyases (PL) in 1 proteins; Carbohydrate Esterases (CE) in 2 proteins; Carbohydrate-Binding Modules (CBM) in 2 proteins

GH3 (2): BDW_14310 [AHI07362.1]; BDW_13760 [AHI07252.1]
GH5 (1): BDW_10700 [AHI06640.1]
GH23 (8): BDW_01800 [AHI04870.1]; BDW_02630 [AHI05034.1]; BDW_03910 [AHI05290.1]; BDW_04415 [AHI05391.1]; BDW_09100 [AHI06320.1]; BDW_09780 [AHI06456.1]; BDW_11860 [AHI06872.1]; BDW_12675 [AHI07035.1]
GH23+CBM50+CBM50+CBM50 (1): BDW_03915 [AHI05291.1]
GH44 (1): BDW_10685 [AHI06637.1]
GH171 (1): BDW_12750 [AHI07050.1]
GT2 (3): BDW_05345 [AHI05577.1]; BDW_10625 [AHI06625.1]; BDW_06185 [AHI05743.1]
GT4 (5): BDW_05950 (fragment) [AHI05696.1]; BDW_06805 [AHI05867.1]; BDW_10640 [AHI06628.1]; BDW_10645 [AHI06629.1]; BDW_02475 [AHI05003.1]
GT9 (5): BDW_02110 [AHI04932.1]; BDW_05130 [AHI05534.1]; BDW_08810 [AHI06262.1]; BDW_02120 [AHI04934.1]; BDW_05135 [AHI05535.1]
GT19 (1): BDW_05105 [AHI05529.1]
GT28 (1): BDW_11725 [AHI06845.1]
GT30 (1): BDW_08815 [AHI06263.1]
GT51 (4): BDW_12375 [AHI06975.1]; BDW_13700 [AHI07240.1]; BDW_00585 [AHI04627.1]; BDW_01060 [AHI04722.1]
GT84+GH189+GH94 (1): BDW_10760 [AHI06652.1]
GT119 (2): BDW_09095 [AHI06319.1]; BDW_11730 [AHI06846.1]
GT121 (2): BDW_10630 [AHI06626.1]; BDW_05930 [AHI05692.1]
GTnc (1): BDW_10620 [AHI06624.1]
PL9 (1): BDW_01465 [AHI04803.1]
CE4 (1): BDW_06420 [AHI05790.1]
CE11 (1): BDW_09165 (LpxC) [AHI06333.1]
CBM50 (1): BDW_09135 [AHI06327.1]

This is Bdellovibrio bacteriovorus W.